One subsystem of Brevinema_sp__NWS_MAG_00003__testmultiplegenomes_RAST_fbamodel_SEED_model (TheMEMOLab/SalmonMicrobialGenomeAtlas_SMGA), a genome-scale metabolic model of Brevinema sp.: 3 reactions and 4 genes.
The model file names no subsystems; reactions are grouped by the subsystem or pathway that their identifiers have in BiGG, VMH, KEGG or MetaCyc, so a group may be only a fragment of its pathway.

1. D-Fructose 1-phosphate D-glyceraldehyde-3-phosphate-lyase, EC 4.1.2.13
   D-fructose-1-phosphate ⇌ Glycerone-phosphate + D-Glyceraldehyde  (cytosol_0)
   Genes: Brevinema_sp._NWS_MAG_00003__testmultiplegenomes.RAST.CDS.1055

2. D-Mannose 6-phosphate 1,6-phosphomutase, EC 5.4.2.8
   D-mannose-6-phosphate ⇌ D-Mannose1-phosphate  (cytosol_0)
   Genes: Brevinema_sp._NWS_MAG_00003__testmultiplegenomes.RAST.CDS.398 or Brevinema_sp._NWS_MAG_00003__testmultiplegenomes.RAST.CDS.267

3. GDP:D-mannose-1-phosphate guanylyltransferase, EC 2.7.7.22
   GDP + D-Mannose1-phosphate → Phosphate + GDP-mannose  (cytosol_0)
   Genes: Brevinema_sp._NWS_MAG_00003__testmultiplegenomes.RAST.CDS.547

Subsystem: Fructose and mannose metabolism